Methionine Metabolism in Bacillus ndiopicus
Subsystem of EMBL GEMs Bacillus ndiopicus, a genome-scale metabolic model of Bacillus ndiopicus. It holds 21 reactions and 11 genes.
The model file names no subsystems; reactions are grouped by the subsystem or pathway that their identifiers have in BiGG, VMH, KEGG or MetaCyc, so a group may be only a fragment of its pathway.

1. Homoserine O trans acetylase (HSERTA), EC 2.3.1.31
   Acetyl-CoA + L-Homoserine <=> CoA + O Acetyl L homoserine  (cytosol)
   Genes: WP_042470465.1 or WP_042472664.1

2. O acetylhomoserine  thiol  lyase (AHSERL2), EC 2.5.1.49
   Hydrogen sulfide + O Acetyl L homoserine => Acetate + H+ + L-Homocysteine  (cytosol)
   Genes: WP_042470465.1

3. Methionine synthase (METS), EC 2.1.1.13
   5-Methyltetrahydrofolate + L-Homocysteine => H+ + L-Methionine + 5,6,7,8-Tetrahydrofolate  (cytosol)
   Genes: WP_042473603.1 or WP_042479172.1

4. Methionine adenosyltransferase (METAT), EC 2.5.1.6
   ATP + H2O + L-Methionine => S-Adenosyl-L-methionine + Phosphate + Diphosphate  (cytosol)
   Genes: WP_042474426.1

5. Cytosine 5 methyltransferase (CYTOM), EC 2.1.1.37
   S-Adenosyl-L-methionine + Cytosine <=> S-Adenosyl-L-homocysteine + H+ + 5-Methylcytosine  (cytosol)

6. S-adenosylhomocysteine nucleosidase (AHCYSNS), EC 3.2.2.9
   S-Adenosyl-L-homocysteine + H2O => Adenine + S-Ribosyl-L-homocysteine  (cytosol)
   Genes: WP_042478130.1

7. S-ribosylhomocysteine cleavage enzyme (RHCCE), EC 4.4.1.21
   S-Ribosyl-L-homocysteine => 4,5-dihydroxy-2,3-pentanedione + L-Homocysteine  (cytosol)
   Genes: WP_042476596.1

8. 4,5-dihydroxy-2,3-pentanedione cyclization (spontaneous) (DHPTDCs2)
   4,5-dihydroxy-2,3-pentanedione => (2R,4S)-2-methyl-2,4-dihydroxydihydrofuran-3-one  (cytosol)
   Genes: none (spontaneous)

9. (2R,4S)-2-methyl-2,3,3,4-tetrahydroxytetrahydrofuran synthesis (spontaneous) (MTHTHFSs)
   H2O + (2R,4S)-2-methyl-2,4-dihydroxydihydrofuran-3-one => (2R,4S)-2-methyl-2,3,3,4-tetrahydroxytetrahydrofuran  (cytosol)
   Genes: none (spontaneous)

10. METS (METS_1), EC 2.1.1.13
   5-Methyltetrahydrofolate + L-Homocysteine => L-Methionine + 5,6,7,8-Tetrahydrofolate  (cytosol)
   Genes: WP_042479172.1

11. Methionine g lyase (METGL), EC 4.4.1.11
   H2O + L-Methionine => 2-Oxobutanoate + Ammonium + Methanethiol  (cytosol)
   Genes: WP_042472121.1

12. Methionine oxidation (spontaneous) (METOX1s)
   Hydrogen peroxide + L-Methionine => H2O + L-Methionine Sulfoxide  (cytosol)
   Genes: none (spontaneous)

13. L-methionine-S-oxide reductase (METSOXR1), EC 1.8.4.14
   L-Methionine Sulfoxide + Reduced thioredoxin => H2O + L-Methionine + Oxidized thioredoxin  (cytosol)
   Genes: WP_042475516.1

14. Methionine oxidation 2 (spontaneous) (METOX2s)
   Hydrogen peroxide + L-Methionine => H2O + L-methionine-R-sulfoxide  (cytosol)
   Genes: none (spontaneous)

15. L-methionine-R-sulfoxide reductase (METSOXR2), EC 1.8.4.14
   L-methionine-R-sulfoxide + Reduced thioredoxin => H2O + L-Methionine + Oxidized thioredoxin  (cytosol)
   Genes: WP_042475516.1

16. Homoserine O-succinyltransferase (HSST), EC 2.3.1.46
   L-Homoserine + Succinyl-CoA => CoA + O-Succinyl-L-homoserine  (cytosol)
   Genes: WP_042472664.1

17. O-succinylhomoserine lyase (L-cysteine) (SHSL1), EC 2.5.1.48
   L-Cysteine + O-Succinyl-L-homoserine => L-Cystathionine + H+ + Succinate  (cytosol)
   Genes: WP_042470465.1

18. Cystathionine b-lyase (CYSTL), EC 4.4.1.8
   L-Cystathionine + H2O => L-Homocysteine + Ammonium + Pyruvate  (cytosol)
   Genes: WP_042470465.1 or WP_042475989.1

19. O succinylhomoserine lyase  H2S (SHSL2), EC 2.5.1.-, 2.5.1.48
   Hydrogen sulfide + O-Succinyl-L-homoserine => L-Homocysteine + Succinate  (cytosol)
   Genes: WP_042473116.1

20. O-succinylhomoserine lyase (H2S) (SHSL2r), EC 2.5.1.48
   Hydrogen sulfide + O-Succinyl-L-homoserine => H+ + L-Homocysteine + Succinate  (cytosol)
   Genes: WP_042470465.1

21. O succinylhomoserine lyase  elimination   reversible (SHSL4r), EC 4.2.99.9
   H2O + O-Succinyl-L-homoserine => 2-Oxobutanoate + H+ + Ammonium + Succinate  (cytosol)
   Genes: WP_042473116.1